L-phenylalanine degradation in Tabrizicola oligotrophica

Class: Amino-acid degradation. Proteins placed by automatic annotation (unreviewed entries).

Other members. Genes: fahA (G4Z14_05095, A0A6M0QQB8)
